Pathway: Taurine and hypotaurine metabolism - Methanosarcina horonobensis
KEGG pathway mhor00430
Organism: Methanosarcina horonobensis (Prokaryotes > Archaea > Methanobacteriota > Methanosarcina)
Derived from the reference map by orthology, which does not show that the pathway is active here.
Class: Metabolism > Metabolism of other amino acids

[Phosphate acetyltransferase-acetate kinase pathway, acetyl-CoA => acetate (module M00579, complete in this genome)]
(1) Acetyl-CoA <=> Acetyl phosphate. Acetyl-CoA + Orthophosphate <=> CoA + Acetyl phosphate (R00230, EC 2.3.1.8). Catalysed by phosphate acetyltransferase: MSHOH_0943.
(2) Acetyl phosphate <=> Acetate. ATP + Acetate <=> ADP + Acetyl phosphate (R00315, EC 2.7.2.1). Catalysed by acetate kinase: MSHOH_0944, MSHOH_0945.

[Further reactions]
L-Cysteate => Taurine. L-Cysteate <=> Taurine + CO2 (R01682, EC 4.1.1.15). Catalysed by glutamate decarboxylase: MSHOH_1937.
L-Alanine <=> Pyruvate. L-Alanine + NAD+ + H2O <=> Pyruvate + Ammonia + NADH + H+ (R00396, EC 1.4.1.1). Catalysed by alanine dehydrogenase: MSHOH_2473.
3-Sulfino-L-alanine => Hypotaurine. 3-Sulfino-L-alanine <=> Hypotaurine + CO2 (R02466, EC 4.1.1.15). Catalysed by glutamate decarboxylase: MSHOH_1937.

[Compounds on the reference map, across all species]
Pyruvate; Acetyl-CoA; L-Glutamate; 2-Oxoglutarate; Acetate; L-Alanine; Acetaldehyde; Sulfite; L-Cysteine; Acetyl phosphate; Taurine; L-Cysteate; Hypotaurine; Sulfoacetaldehyde; 3-Sulfino-L-alanine; Cysteamine; Taurocyamine; N-Phosphotaurocyamine; Taurocholate; 2-Hydroxyethanesulfonate; 5-L-Glutamyl-taurine; Aminoacetaldehyde; Sulfoacetate; Sulfoacetyl-CoA

[Modules complete in this genome]
Phosphate acetyltransferase-acetate kinase pathway, acetyl-CoA => acetate (M00579)

[Related pathways]
Cysteine and methionine metabolism; Glutathione metabolism; Pyruvate metabolism; Sulfur metabolism
